Organism: Punica granatum
Source: MapMan bin assignment (PLAZA 5.0)

Genes assigned to this bin (1):
- PGR102G2191

MapMan bin: Protein modification > cysteine disulfide formation > chloroplast > thiol-disulfide oxidoreductase (LTO1)
Identifier: 18.12.2.1
Parent bin: Protein modification > cysteine disulfide formation > chloroplast
